Organism: Sulfidibacter corallicola M133, genome GCF_017498545.1 (Acidobacteriota); 17 of 20 orthologous groups of one pathway present.

- PurF, Glutamine phosphoribosylpyrophosphate amidotransferase (COG0034; EC 2.4.2.14): J3U87_RS16575 (WP_237384167.1, 462 aa)
- PurD, Phosphoribosylamine-glycine ligase (COG0151; EC 6.3.4.13): J3U87_RS24150 (WP_237378347.1, 418 aa)
- PurN, Folate-dependent phosphoribosylglycinamide formyltransferase (COG0299; EC 2.1.2.2): J3U87_RS20320 (WP_237377609.1, 209 aa)
- PurU, Formyltetrahydrofolate hydrolase (COG0788; EC 3.5.1.10): J3U87_RS20680 (WP_237377675.1, 277 aa)
- PurL1, Phosphoribosylformylglycinamidine (FGAM) synthase, synthetase domain (COG0046; EC 6.3.5.3): J3U87_RS16570 (WP_237384166.1, 739 aa)
- PurL2, Phosphoribosylformylglycinamidine (FGAM) synthase, glutamine amidotransferase domain (COG0047; EC 6.3.5.3): J3U87_RS11645 (WP_237383209.1, 232 aa)
- PurS, Phosphoribosylformylglycinamidine (FGAM) synthase, PurS subunit (COG1828; EC 6.3.5.3): J3U87_RS11640 (WP_237383208.1, 81 aa)
- PurM, Phosphoribosylaminoimidazole (AIR) synthetase (COG0150; EC 6.3.3.1): J3U87_RS20315 (WP_237377608.1, 343 aa)
- PurK, Phosphoribosylaminoimidazole carboxylase (NCAIR synthetase) (COG0026; EC 6.3.4.18): J3U87_RS28130 (WP_237379115.1, 380 aa)
- PurE, Phosphoribosylcarboxyaminoimidazole (NCAIR) mutase (COG0041; EC 5.4.99.18): J3U87_RS28125 (WP_237379114.1, 176 aa)
- PurC, Phosphoribosylaminoimidazole-succinocarboxamide (SAICAR) synthase (COG0152; EC 6.3.2.6): J3U87_RS16035 (WP_237384067.1, 298 aa)
- PurB, Adenylosuccinate lyase (COG0015; EC 4.3.2.2): J3U87_RS21870 (WP_237377906.1, 476 aa)
- PurH, Phosphoribosylaminoimidazolecarboxamide formyltransferase (AICAR transformylase) (COG0138; EC 2.1.2.3): J3U87_RS18560 (WP_237377275.1, 528 aa)
- PurA, Adenylosuccinate synthase (COG0104; EC 6.3.4.4): J3U87_RS15285 (WP_237383920.1, 431 aa)
- GuaB, IMP dehydrogenase/GMP reductase (COG0516; EC 1.1.1.205): J3U87_RS03300 (WP_237381604.1, 488 aa)
- GuaA1, GMP synthase, glutamine amidotransferase domain (COG0518; EC 6.3.5.2): J3U87_RS06320 (WP_237382187.1, 514 aa), J3U87_RS19975 (WP_237377542.1, 237 aa)
- GuaA2, GMP synthase, PP-ATPase domain/subunit (COG0519; EC 6.3.5.2): J3U87_RS06320 (WP_237382187.1, 514 aa)
Not found in this genome: PurT (COG0027), PurP (COG1759), PurO (COG3363)

Pathway or system: Purine biosynthesis.
